# Redox homeostasis > thiol-based redox regulation > thioredoxin activities > O-type thioredoxin

Organism: Oropetium thomaeum
Source: MapMan bin assignment (PLAZA 5.0)

Genes assigned to this bin (1):
- Ot_Chr2_gn32269

Identifier: 10.4.3.3
Parent bin: Redox homeostasis > thiol-based redox regulation > thioredoxin activities
